Organism: Rattus norvegicus (translated from human by orthology)
Evidence: text mining, prediction, high-throughput screens or automatic expansion of pathway diagrams; not curated as such by hand

Text-mined or predicted regulation:
- Transcription factors without a cited paper, each regulates transcription of [this gene product]: A0A8I5ZMQ8, A6KC47, E2f4, Egr1, Ets1, Fos, Foxa1, Gata2, Gata3, Hnf4a, Mitf, Tfap2c [PAZAR, DoRothEA confidence D]; A0A8I6ADX8, A6I0N3, Twist1 [ReMap, DoRothEA confidence D]; Fli1 [ARACNe-GTEx, ReMap, DoRothEA confidence C]; Runx1 [ARACNe-GTEx, PAZAR, DoRothEA confidence D]

Target: Pdia5
Identifier: Q5I0H9
Protein name: Protein disulfide-isomerase A5